1,4-dihydroxy-2-naphthoate biosynthesis in Winogradskyella sediminis

Class: Quinol/quinone metabolism. Proteins placed by automatic annotation (unreviewed entries).

Sub-pathway: 1,4-dihydroxy-2-naphthoate from chorismate
Step 2 of 7: 2-succinyl-5-enolpyruvyl-6-hydroxy-3-cyclohexene-1-carboxylic-acid synthase (EC 2.2.1.9). Genes: menD (SAMN04489797_3051, A0A1H1X203)
  isochorismate + 2-oxoglutarate + H(+) = 5-enolpyruvoyl-6-hydroxy-2-succinyl-cyclohex-3-ene-1-carboxylate + CO2 [RHEA:25593]
Step 6 of 7: 1,4-dihydroxy-2-naphthoyl-CoA synthase (EC 4.1.3.36). Genes: menB (SAMN04489797_3055, A0A1H1X0Z5)
  2-succinylbenzoyl-CoA + H(+) = 1,4-dihydroxy-2-naphthoyl-CoA + H2O [RHEA:26562]
